Organism: Vanderwaltozyma polyspora DSM 70294. Proteins placed by automatic annotation (unreviewed entries).

Sub-pathway: ergosterol from zymosterol
Step 1 of 5: sterol 24-C-methyltransferase (EC 2.1.1.41). Genes: Kpol_1004p23 (A7TJ80)
  zymosterol + S-adenosyl-L-methionine = fecosterol + S-adenosyl-L-homocysteine + H(+) [RHEA:21128]

Not placed at a step:
Other members. Genes: Kpol_1060p15 (A7TK15)

Pathway: ergosterol biosynthesis (steroid metabolism) in Vanderwaltozyma polyspora DSM 70294.
